One subsystem of EMBL GEMs Ezakiella massiliensis Marseille P2951, a genome-scale metabolic model of Ezakiella massiliensis Marseille P2951: 73 reactions and 41 genes.
The model file names no subsystems; reactions are grouped by the subsystem or pathway that their identifiers have in BiGG, VMH, KEGG or MetaCyc, so a group may be only a fragment of its pathway.

- 4-Hydroxy-L-threonine + ATP -> ADP + H+ + O-Phospho-4-hydroxy-L-threonine in the cytosol. 4-Hydroxy-L-threonine kinase (EC 2.7.1), no gene assigned.
- L-Glutamate + 2-Oxo-3-hydroxy-4-phosphobutanoate <-> 2-Oxoglutarate + O-Phospho-4-hydroxy-L-threonine in the cytosol. O-Phospho-4-hydroxy-L-threonine:2-oxoglutarate aminotransferase (EC 2.6.1.52), no gene assigned.
- Dethiobiotin + 2 Sulfur <-> Biotin + Hydrogen sulfide in the cytosol. Biotin synthase (EC 2.8.1.6), no gene assigned.
- ATP + Dihydropteroate + L-Glutamate -> ADP + 7,8-Dihydrofolate + H+ + Phosphate in the cytosol. Dihydrofolate synthase (EC 6.3.2.17), encoded by WP_075573427.1.
- 7,8-Dihydrofolate + H+ + NADPH <-> NADP+ + 5,6,7,8-Tetrahydrofolate in the cytosol. Dihydrofolate reductase (EC 1.5.1.3), encoded by WP_075574419.1.
- Glyceraldehyde 3-phosphate + H+ + Pyruvate -> CO2 + 1-deoxy-D-xylulose 5-phosphate in the cytosol. 1-deoxy-D-xylulose 5-phosphate synthase (EC 2.2.1.7), no gene assigned.
- 1-deoxy-D-xylulose 5-phosphate + H+ + NADPH -> 2-C-methyl-D-erythritol 4-phosphate + NADP+ in the cytosol. 1-deoxy-D-xylulose reductoisomerase (EC 1.1.1.267), no gene assigned.
- 2-C-methyl-D-erythritol 4-phosphate + CTP + H+ -> 4-(cytidine 5'-diphospho)-2-C-methyl-D-erythritol + Diphosphate in the cytosol. 2-C-methyl-D-erythritol 4-phosphate cytidylyltransferase (EC 2.7.7.60), encoded by WP_083427760.1.
- 4-(cytidine 5'-diphospho)-2-C-methyl-D-erythritol + ATP -> 2-phospho-4-(cytidine 5'-diphospho)-2-C-methyl-D-erythritol + ADP + H+ in the cytosol. 4-(cytidine 5'-diphospho)-2-C-methyl-D-erythritol kinase (EC 2.7.1.148), encoded by WP_075574626.1.
- 2-phospho-4-(cytidine 5'-diphospho)-2-C-methyl-D-erythritol -> 2-C-methyl-D-erythritol 2,4-cyclodiphosphate + CMP in the cytosol. 2-C-methyl-D-erythritol 2,4-cyclodiphosphate synthase (EC 4.6.1.12), encoded by WP_075574436.1.
- 2-C-methyl-D-erythritol 2,4-cyclodiphosphate + NADH -> 1-hydroxy-2-methyl-2-(E)-butenyl 4-diphosphate + H2O + NAD+ in the cytosol. 2C-methyl-D-erythritol 2,4 cyclodiphosphate dehydratase, encoded by WP_075573716.1.
- H+ + 1-hydroxy-2-methyl-2-(E)-butenyl 4-diphosphate + NADH -> Dimethylallyl diphosphate + H2O + NAD+ in the cytosol. 1-hydroxy-2-methyl-2-(E)-butenyl 4-diphosphate reductase (dmpp) (EC 1.17.1.2), encoded by WP_075573632.1 or WP_075573633.1.
- Dimethylallyl diphosphate + Isopentenyl diphosphate -> Geranyl diphosphate + Diphosphate in the cytosol. Dimethylallyltranstransferase (EC 2.5.1.1), encoded by WP_083427699.1.
- Geranyl diphosphate + Isopentenyl diphosphate -> Farnesyl diphosphate + Diphosphate in the cytosol. Geranyltranstransferase (EC 2.5.1.10), encoded by WP_083427699.1.
- Farnesyl diphosphate + H2O + Protoheme -> Heme O + Diphosphate in the cytosol. Heme O synthase (EC 2.5.1.-), no gene assigned.
- Farnesyl diphosphate + 5 Isopentenyl diphosphate -> All-trans-Octaprenyl diphosphate + 5 Diphosphate in the cytosol. Octaprenyl pyrophosphate synthase (EC 2.5.1.90), no gene assigned.
- 1,4-Dihydroxy-2-naphthoate + All-trans-Octaprenyl diphosphate -> 2-Demethylmenaquinone 8 + CO2 + H+ + Diphosphate in the cytosol. 1,4-dihydroxy-2-naphthoate octaprenyltransferase, no gene assigned.
- 2-Demethylmenaquinone 8 + S-Adenosyl-L-methionine -> S-Adenosyl-L-homocysteine + H+ + Menaquinone 8 in the cytosol. S-adenosylmethione:2-demethylmenaquinone methyltransferase, encoded by WP_075574473.1.
- Farnesyl diphosphate + 8 Isopentenyl diphosphate -> 8 Diphosphate + Undecaprenyl diphosphate in the cytosol. Undecaprenyl diphosphate synthase (EC 2.5.1, 2.5.1.31, 2.5.1.), no gene assigned.
- Isopentenyl diphosphate <-> Dimethylallyl diphosphate in the cytosol. Isopentenyl-diphosphate D-isomerase (EC 5.3.3.2), encoded by WP_075573897.1.
- H+ + 1-hydroxy-2-methyl-2-(E)-butenyl 4-diphosphate + NADH -> H2O + Isopentenyl diphosphate + NAD+ in the cytosol. 1-hydroxy-2-methyl-2-(E)-butenyl 4-diphosphate reductase (ipdp) (EC 1.17.1.2), encoded by WP_075573632.1 or WP_075573633.1.
- D-Erythrose 4-phosphate + H2O + NAD+ <-> 4-Phospho-D-erythronate + 2 H+ + NADH in the cytosol. Erythrose 4-phosphate dehydrogenase (EC 1.2.1.72), encoded by WP_075573837.1.
- 4-Phospho-D-erythronate + NAD+ <-> H+ + NADH + 2-Oxo-3-hydroxy-4-phosphobutanoate in the cytosol. Erythronate 4-phosphate (4per) dehydrogenase (EC 1.1.1.290), no gene assigned.
- H+ + NADH + Riboflavin -> NAD+ + Reduced riboflavin in the cytosol. Flavin reductase (NAD) (EC 1.5.1.41), encoded by WP_075574893.1.
- ATP + GDP -> AMP + H+ + Guanosine 3',5'-bis(diphosphate) in the cytosol. GDP diphosphokinase (EC 2.7.6.5), encoded by WP_075573600.1.
- H2O + Guanosine 3',5'-bis(diphosphate) -> GDP + Diphosphate in the cytosol. Guanosine-3',5'-bis(diphosphate) 3'-diphosphatase (EC 3.1.7.2), no gene assigned.
- Oxidized glutathione + H+ + NADPH <-> 2 Reduced glutathione + NADP+ in the cytosol. Glutathione oxidoreductase (EC 1.8.1.7), no gene assigned.
- GTP + H2O -> 2-Amino-4-hydroxy-6-(erythro-1,2,3-trihydroxypropyl)dihydropteridine triphosphate + Formate + H+ in the cytosol. GTP cyclohydrolase I (EC 3.5.4.16), no gene assigned.
- 2-Amino-4-hydroxy-6-(erythro-1,2,3-trihydroxypropyl)dihydropteridine triphosphate + H2O -> Dihydroneopterin monophosphate + H+ + Diphosphate in the cytosol. Dihydroneopterin triphosphate pyrophosphatase (EC 3.6.1.67), encoded by WP_075573411.1 or WP_075573972.1.
- Dihydroneopterin monophosphate + H2O -> Dihydroneopterin + Phosphate in the cytosol. Dihydroneopterin monophosphate dephosphorylase (EC 3.6.1.-), encoded by WP_075573972.1 or WP_075574770.1.
- ATP + GTP -> AMP + Guanosine 3'-diphosphate 5'-triphosphate + H+ in the cytosol. GTP diphosphokinase (EC 2.7.6.5), encoded by WP_075573600.1.
- Guanosine 3'-diphosphate 5'-triphosphate + H2O -> GTP + Diphosphate in the cytosol. Guanosine 3'-diphosphate 5'-triphosphate 3'-diphosphatase (EC 3.1.7.2), no gene assigned.
- H2O + NAD+ -> AMP + 2 H+ + NMN in the cytosol. NAD diphosphatase (EC 3.6.1.9), encoded by WP_075573830.1.
- ATP + H+ + NMN -> NAD+ + Diphosphate in the cytosol. Nicotinamide-nucleotide adenylyltransferase (EC 2.7.7.18), encoded by WP_075574100.1.
- ATP + NAD+ -> ADP + H+ + NADP+ in the cytosol. NAD kinase (EC 2.7.1.23), encoded by WP_075573481.1.
- H2O + NADP+ -> NAD+ + Phosphate in the cytosol. NADP phosphatase (EC 3.1.3.-), no gene assigned.
- ATP + Deamino-NAD+ + Ammonium -> AMP + H+ + NAD+ + Diphosphate in the cytosol. NAD synthase (nh3) (EC 6.3.1.5), encoded by WP_075574673.1 or WP_083427796.1.
- H2O + Nicotinamide -> Nicotinate + Ammonium in the cytosol. Nicotinamidase (EC 3.5.1.19), encoded by WP_075574480.1.
- O-Succinylbenzoyl-CoA -> CoA + 1,4-Dihydroxy-2-naphthoate in the cytosol. Naphthoate synthase (EC 4.1.3.36), no gene assigned.
- ATP + H+ + Octanoate (n-C8:0) -> AMP + Octanoate (protein bound) + Diphosphate in the cytosol. Octanoate non-lipoylated apo domain ligase, encoded by WP_075573923.1.
- [4Fe-4S] iron-sulfur cluster + 2 S-Adenosyl-L-methionine + H+ + NAD+ + Octanoate (protein bound) -> [2Fe-2S] iron-sulfur cluster + 2 5'-Deoxyadenosine + 2 Fe2+ + Lipoate (protein bound) + 2 L-Methionine + NADH in the cytosol. Lipoate synthase, encoded by WP_075573922.1.
- [2Fe-2S] iron-sulfur cluster + S-Adenosyl-L-methionine + Dethiobiotin -> [2Fe-1S] desulfurated iron-sulfur cluster + Biotin + 5'-Deoxyadenosine + H+ + L-Methionine in the cytosol. Biotin synthase, no gene assigned.
- [2Fe-1S] desulfurated iron-sulfur cluster + IscS with bound sulfur + IscU scaffold protein -> 4 H+ + IscS sulfur acceptor protein + IscU with bound [2Fe-2S] cluster in the cytosol. ISC [2Fe-2S] regeneration, encoded by (WP_075573510.1 and WP_075574428.1) or (WP_075574428.1 and WP_075574674.1).
- L-Cysteine + IscS sulfur acceptor protein -> L-Alanine + IscS with bound sulfur in the cytosol. ISC Cysteine desulfuration, encoded by WP_075573510.1 or WP_075574674.1.
- FADH2 + 2 Fe2+ + 2 IscS with bound sulfur + IscU with bound [2Fe-2S] cluster -> FAD + 6 H+ + 2 IscS sulfur acceptor protein + IscU with two bound [2Fe-2S] clusters in the cytosol. ISC [2Fe-2S] Synthesis II, encoded by (WP_075573510.1 and WP_075574428.1) or (WP_075574428.1 and WP_075574674.1).
- FADH2 + 2 H+ + IscU with two bound [2Fe-2S] clusters -> FAD + IscU with bound [4Fe-4S] cluster in the cytosol. ISC [4Fe-4S] Reduction, encoded by WP_075574428.1 or (WP_075573510.1 and WP_075574428.1) or (WP_075574428.1 and WP_075574674.1).
- 4 H+ + IscU with bound [4Fe-4S] cluster -> [4Fe-4S] iron-sulfur cluster + IscU scaffold protein in the cytosol. ISC [4Fe-4S] Transfer, encoded by (WP_075573510.1 and WP_075574428.1) or (WP_075574428.1 and WP_075574674.1).
- 4 H+ + IscU with bound [2Fe-2S] cluster -> [2Fe-2S] iron-sulfur cluster + IscU scaffold protein in the cytosol. ISC [2Fe-2S] Transfer, encoded by (WP_075573510.1 and WP_075574428.1) or (WP_075574428.1 and WP_075574674.1).
- 5'-Deoxyadenosine + H2O -> 5'-deoxyribose + Adenine in the cytosol. 5'-deoxyadenosine nuclosidase, no gene assigned.
- Fe2+ + Protoporphyrin -> 2 H+ + Protoheme in the cytosol. Ferrochelatase (EC 4.99.1.1), no gene assigned.
- Fe2+ + Sirohydrochlorin -> 3 H+ + Siroheme in the cytosol. Sirohydrochlorin ferrochelatase (EC 4.99.1.4), encoded by WP_075574861.1.
- ATP + (R)-Pantothenate -> D-4'-Phosphopantothenate + ADP + H+ in the cytosol. Pantothenate kinase (EC 2.7.1.33), encoded by WP_075573770.1 or WP_075574722.1.
- D-4'-Phosphopantothenate + CTP + L-Cysteine -> N-((R)-4-Phosphopantothenoyl)-L-cysteine + CMP + H+ + Diphosphate in the cytosol. Phosphopantothenate-cysteine ligase (EC 6.3.2.5), encoded by WP_075573686.1.
- N-((R)-4-Phosphopantothenoyl)-L-cysteine + H+ -> CO2 + Pantetheine 4'-phosphate in the cytosol. Phosphopantothenoylcysteine decarboxylase (EC 4.1.1.36), encoded by WP_075573686.1.
- ATP + H+ + Pantetheine 4'-phosphate -> Dephospho-CoA + Diphosphate in the cytosol. Pantetheine-phosphate adenylyltransferase (EC 2.7.7.3), encoded by WP_075573671.1.
- ATP + Dephospho-CoA -> ADP + CoA + H+ in the cytosol. Dephospho-CoA kinase (EC 2.7.1.24), encoded by WP_075573711.1.
- ATP + Riboflavin -> ADP + FMN + H+ in the cytosol. Riboflavin kinase (EC 2.7.1.26), encoded by WP_075573498.1.
- ATP + FMN + H+ -> FAD + Diphosphate in the cytosol. FMN adenylyltransferase (EC 2.7.7.2), encoded by WP_075573498.1.
- ATP + Thiamin -> ADP + H+ + Thiamin monophosphate in the cytosol. Thiamine kinase (EC 2.7.1.89), no gene assigned.
- ATP + Thiamin monophosphate -> ADP + Thiamine diphosphate in the cytosol. Thiamine-phosphate kinase (EC 2.7.4.16), encoded by WP_075573511.1.
- Coproporphyrinogen III + 2 H+ + O2 -> 2 CO2 + 2 H2O + Protoporphyrinogen IX in the cytosol. Coproporphyrinogen oxidase (O2 required) (EC 1.3.3.3), encoded by WP_075573547.1 or WP_075573694.1.
- 1.5 O2 + Protoporphyrinogen IX -> 3 H2O + Protoporphyrin in the cytosol. Protoporphyrinogen oxidase (aerobic) (EC 1.3.3.4), encoded by WP_075573606.1.
- L-Glutamate 1-semialdehyde <-> 5-Amino-4-oxopentanoate in the cytosol. Glutamate-1-semialdehyde aminotransferase (EC 5.4.3.8), no gene assigned.
- 2 5-Amino-4-oxopentanoate -> H+ + 2 H2O + Porphobilinogen in the cytosol. Porphobilinogen synthase (EC 4.2.1.24), no gene assigned.
- H2O + 4 Porphobilinogen -> Hydroxymethylbilane + 4 Ammonium in the cytosol. Hydroxymethylbilane synthase (EC 4.3.1.8), no gene assigned.
- Hydroxymethylbilane -> H2O + Uroporphyrinogen III in the cytosol. Uroporphyrinogen-III synthase (EC 4.2.1.75), encoded by WP_075574861.1.
- 2 S-Adenosyl-L-methionine + Uroporphyrinogen III -> 2 S-Adenosyl-L-homocysteine + Dihydrosirohydrochlorin + H+ in the cytosol. Uroporphyrinogen methyltransferase (EC 2.1.1.107), encoded by WP_075574861.1.
- Dihydrosirohydrochlorin + NAD+ -> H+ + NADH + Sirohydrochlorin in the cytosol. Sirohydrochlorin dehydrogenase (NAD) (EC 1.3.1.76), encoded by WP_075574861.1.
- 4 H+ + Uroporphyrinogen III -> 4 CO2 + Coproporphyrinogen III in the cytosol. Uroporphyrinogen decarboxylase (uroporphyrinogen III) (EC 4.1.1.37), no gene assigned.
- L-Glutamyl-tRNA(Glu) + H+ + NADPH -> L-Glutamate 1-semialdehyde + NADP+ + TRNA (Glu) in the cytosol. Glutamyl-tRNA reductase (EC 1.2.1.70), no gene assigned.
- ATP + L-Glutamate + TRNA (Glu) -> AMP + L-Glutamyl-tRNA(Glu) + Diphosphate in the cytosol. Glutamyl-tRNA synthetase (EC 6.1.1.24), encoded by WP_075574218.1.
- ATP + Pyridoxal -> ADP + H+ + Pyridoxal 5'-phosphate in the cytosol. Pyridoxal kinase (EC 2.7.1.35), no gene assigned.
- H2O + Pyridoxal 5'-phosphate -> Phosphate + Pyridoxal in the cytosol. Pyridoxal 5-phosphate phosphatase (EC 3.1.3.74), encoded by WP_075573851.1.

Genes: WP_075574473.1, WP_075574626.1, WP_075573547.1, WP_075573694.1, WP_075574419.1, WP_075573427.1, WP_083427699.1, WP_075573632.1, WP_075573633.1, WP_075573972.1, WP_075574770.1, WP_075573411.1, WP_075573711.1, WP_075573837.1, WP_075574893.1, WP_075573498.1, WP_075573600.1, WP_075574218.1, WP_075573510.1, WP_075574428.1, WP_075574674.1, WP_075573897.1, WP_075573922.1, WP_075573716.1, WP_075574436.1, WP_083427760.1, WP_075573830.1, WP_075573481.1, WP_075574673.1, WP_083427796.1, WP_075574100.1, WP_075574480.1, WP_075573923.1, WP_075573770.1, WP_075574722.1, WP_075573686.1, WP_075573606.1, WP_075573671.1, WP_075573851.1, WP_075574861.1, WP_075573511.1

Subsystem: Cofactor and Prosthetic Group Biosynthesis